Sulfur relay system - Allostella vacuolata
KEGG pathway svc04122
Organism: Allostella vacuolata (Prokaryotes > Bacteria > Alphaproteobacteria > Allostella)
Derived from the reference map by orthology, which does not show that the pathway is active here.
Class: Genetic Information Processing > Folding, sorting and degradation

Interactions and regulation (reference wiring, genes placed by orthology):
  iscS/STVA_24110 [iscS] activates STVA_38530 [TST]/STVA_45470 [TST].
  iscS/STVA_24110 [iscS] activates STVA_30240 [tusA].
  moaD/STVA_22890 [moaD]/STVA_07030 [moaD] binds moeB.
  moaD/STVA_22890 [moaD]/STVA_07030 [moaD] activates moaE.
  iscS/STVA_24110 [iscS] activates moeB.

Genes:
  STVA_24110: cysteine desulfurase [K04487; EC 2.8.1.7]
  iscS (STVA_24120): cysteine desulfurase IscS [K04487; EC 2.8.1.7]
  STVA_38530: thiosulfate sulfurtransferase [K01011; EC 2.8.1.1, 2.8.1.2]
  STVA_45470: sulfurtransferase [K01011; EC 2.8.1.1, 2.8.1.2]
  STVA_30240: UPF0033 protein [K04085; EC 2.8.1.-]
  mnmA (STVA_24200): tRNA-specific 2-thiouridylase MnmA [K00566; EC 2.8.1.13]
  moaE (STVA_45970): molybdopterin converting factor subunit 2 [K03635; EC 2.8.1.12]
  moaA (STVA_22100): cyclic pyranopterin monophosphate synthase [K03639; EC 4.1.99.22]
  moaD (STVA_45960): molybdopterin synthase sulfur carrier subunit [K03636]
  STVA_22890: hypothetical protein [K03636]
  STVA_07030: hypothetical protein [K03636]
  moeB (STVA_54930): thiazole biosynthesis adenylyltransferase ThiF [K21029; EC 2.7.7.80]
  moaC (STVA_29060): cyclic pyranopterin monophosphate synthase accessory protein [K03637; EC 4.6.1.17]
  STVA_42710: molybdenum cofactor biosynthesis protein B [K03638; EC 2.7.7.75]
  STVA_26600: thiamine biosynthesis protein ThiS [K03154]
